A KEGG organism pathway
Organism: Metallosphaera hakonensis JCM 8857 = DSM 7519 (Prokaryotes > Archaea > Thermoproteota > Metallosphaera)
Genes are placed on KEGG's reference pathway by orthology. The organism may not use every step.

Interactions and regulation (reference wiring, genes placed by orthology):
- Key: -> activation, -| inhibition, => induced expression, =| repressed expression, --- binding, -+- dissociation, ..> indirect effect, -/- lost interaction, ... state change.
- DFR87_02960 [moaX] --- DFR87_09135 [moeB]
- DFR87_02960 [moaX] -> DFR87_02960 [moaX]

Genes:
- DFR87_04500: sulfurtransferase [K01011; EC 2.8.1.1, 2.8.1.2]
- moaA (DFR87_10660): GTP 3',8-cyclase MoaA [K03639; EC 4.1.99.22]
- DFR87_02960: MoaD family protein [K21142; EC 2.8.1.12]
- DFR87_09135: HesA/MoeB/ThiF family protein [K21029; EC 2.7.7.80]
- moaC (DFR87_08245): cyclic pyranopterin monophosphate synthase MoaC [K03637; EC 4.6.1.17]
- DFR87_04890: molybdenum cofactor biosynthesis protein [K03638; EC 2.7.7.75]
- DFR87_11810: thiamine biosynthesis protein ThiS [K03154]

This pathway is Sulfur relay system - Metallosphaera hakonensis JCM 8857 = DSM 7519.
KEGG pathway mhk04122
Class: Genetic Information Processing > Folding, sorting and degradation
